Organism: Aureobasidium pullulans EXF-150. Proteins placed by automatic annotation (unreviewed entries).

Sub-pathway: (R,R)-butane-2,3-diol from pyruvate
Step 2 of 3: acetolactate decarboxylase (EC 4.1.1.5). Genes: M438DRAFT_341402 (A0A074XW28)
  (2S)-2-acetolactate + H(+) = (R)-acetoin + CO2 [RHEA:21580]

Pathway: (R,R)-butane-2,3-diol biosynthesis (polyol metabolism) in Aureobasidium pullulans EXF-150.
